EMBL GEMs Serinicoccus profundi MCCC 1A05965: Transport, Outer Membrane
Organism: Serinicoccus profundi MCCC 1A05965
9 reactions and 2 genes.
The model file names no subsystems; reactions are grouped by the subsystem or pathway that their identifiers have in BiGG, VMH, KEGG or MetaCyc, so a group may be only a fragment of its pathway.

1. 3OXOADPt LPAREN ex RPAREN
   3-Oxoadipate [extracellular space] <=> 3-Oxoadipate [periplasm]

2. Arsenate transporter (extracellular to periplasm)
   Arsenate [extracellular space] <=> Arsenate [periplasm]

3. CHOLS LPAREN ex RPAREN
   Choline sulfate [extracellular space] <=> Choline sulfate [periplasm]
   Genes: WP_033228552.1

4. Deoxyadenosine transport via diffusion (extracellular to periplasm)
   Deoxyadenosine [extracellular space] <=> Deoxyadenosine [periplasm]

5. Deoxycytidine transport via diffusion (extracellular to periplasm)
   Deoxycytidine [extracellular space] <=> Deoxycytidine [periplasm]

6. 4-hydroxyphenylacetate transport via diffusion (extracellular to periplasm)
   4-Hydroxyphenylacetate [extracellular space] <=> 4-Hydroxyphenylacetate [periplasm]
   Genes: WP_010147708.1

7. Inosine transport via diffusion (extracellular to periplasm)
   Inosine [extracellular space] <=> Inosine [periplasm]

8. Protoheme transport irreversible out via diffusion (periplasm to extracellular)
   Protoheme [periplasm] => Protoheme [extracellular space]

9. Tetradecanoate transport via facilitated irreversible diffusion (extracellular to periplasm)
   Tetradecanoate (n-C14:0) [extracellular space] => Tetradecanoate (n-C14:0) [periplasm]